Organism: Microbotryum intermedium. Proteins placed by automatic annotation (unreviewed entries).

Sub-pathway: L-ornithine and urea from L-arginine
Step 1 of 1: arginase (EC 3.5.3.1). Genes: BQ2448_7963 (A0A238FSV3)
  L-arginine + H2O = urea + L-ornithine [RHEA:20569]

Pathway: urea cycle (nitrogen metabolism) in Microbotryum intermedium.
